Pathway: Fatty acid degradation - Desulfoferula mesophila
KEGG pathway dmp00071
Organism: Desulfoferula mesophila (Prokaryotes > Bacteria > Thermodesulfobacteriota > Desulfoferula)
Derived from the reference map by orthology, which does not show that the pathway is active here.
Class: Metabolism > Lipid metabolism

beta-Oxidation (module M00087, partly present)
1. Palmitoyl-CoA => trans-Hexadec-2-enoyl-CoA. Palmitoyl-CoA + FAD <=> trans-Hexadec-2-enoyl-CoA + FADH2 (R01279, EC 1.3.8.7). Catalysed by acyl-CoA dehydrogenase: FAK_16950.
2. trans-Hexadec-2-enoyl-CoA <=> (S)-3-Hydroxyhexadecanoyl-CoA. Reaction R04738. No gene is listed for this step.
3. (S)-3-Hydroxyhexadecanoyl-CoA <=> 3-Oxopalmitoyl-CoA. (S)-3-Hydroxyhexadecanoyl-CoA + NAD+ <=> 3-Oxopalmitoyl-CoA + NADH + H+ (R04737, EC 1.1.1.35). Catalysed by 3-hydroxyacyl-CoA dehydrogenase: FAK_17020, FAK_20560.
4. 3-Oxopalmitoyl-CoA <=> Tetradecanoyl-CoA + Acetyl-CoA. Tetradecanoyl-CoA + Acetyl-CoA <=> CoA + 3-Oxopalmitoyl-CoA (R03991, EC 2.3.1.16). Catalysed by acetyl-CoA acyltransferase: FAK_17010, FAK_20570, FAK_26860.
5. Tetradecanoyl-CoA => trans-Tetradec-2-enoyl-CoA. Tetradecanoyl-CoA + FAD <=> trans-Tetradec-2-enoyl-CoA + FADH2 (R03990, EC 1.3.8.7). Catalysed by acyl-CoA dehydrogenase: FAK_16950.
6. trans-Tetradec-2-enoyl-CoA <=> (S)-3-Hydroxytetradecanoyl-CoA. Reaction R04740. No gene is listed for this step.
7. (S)-3-Hydroxytetradecanoyl-CoA <=> 3-Oxotetradecanoyl-CoA. (S)-3-Hydroxytetradecanoyl-CoA + NAD+ <=> 3-Oxotetradecanoyl-CoA + NADH (R04739, EC 1.1.1.35). Catalysed by 3-hydroxyacyl-CoA dehydrogenase: FAK_17020, FAK_20560.
8. 3-Oxotetradecanoyl-CoA <=> Lauroyl-CoA + Acetyl-CoA. Lauroyl-CoA + Acetyl-CoA <=> CoA + 3-Oxotetradecanoyl-CoA (R03858, EC 2.3.1.16). Catalysed by acetyl-CoA acyltransferase: FAK_17010, FAK_20570, FAK_26860.
9. Lauroyl-CoA => 2-trans-Dodecenoyl-CoA. Lauroyl-CoA + FAD <=> 2-trans-Dodecenoyl-CoA + FADH2 (R03857, EC 1.3.8.7). Catalysed by acyl-CoA dehydrogenase: FAK_16950.
10. 2-trans-Dodecenoyl-CoA <=> (S)-3-Hydroxydodecanoyl-CoA. Reaction R04170. No gene is listed for this step.
11. (S)-3-Hydroxydodecanoyl-CoA <=> 3-Oxododecanoyl-CoA. (S)-3-Hydroxydodecanoyl-CoA + NAD+ <=> 3-Oxododecanoyl-CoA + NADH + H+ (R04741, EC 1.1.1.35). Catalysed by 3-hydroxyacyl-CoA dehydrogenase: FAK_17020, FAK_20560.
12. 3-Oxododecanoyl-CoA <=> Decanoyl-CoA + Acetyl-CoA. Decanoyl-CoA + Acetyl-CoA <=> CoA + 3-Oxododecanoyl-CoA (R04742, EC 2.3.1.16). Catalysed by acetyl-CoA acyltransferase: FAK_17010, FAK_20570, FAK_26860.
13. Decanoyl-CoA => trans-Dec-2-enoyl-CoA. Decanoyl-CoA + FAD <=> trans-Dec-2-enoyl-CoA + FADH2 (R04754, EC 1.3.8.7). Catalysed by acyl-CoA dehydrogenase: FAK_16950.
14. trans-Dec-2-enoyl-CoA <=> (S)-Hydroxydecanoyl-CoA. Reaction R04744. No gene is listed for this step.
15. (S)-Hydroxydecanoyl-CoA <=> 3-Oxodecanoyl-CoA. (S)-Hydroxydecanoyl-CoA + NAD+ <=> 3-Oxodecanoyl-CoA + NADH + H+ (R04743, EC 1.1.1.35). Catalysed by 3-hydroxyacyl-CoA dehydrogenase: FAK_17020, FAK_20560.
16. 3-Oxodecanoyl-CoA <=> Octanoyl-CoA + Acetyl-CoA. Octanoyl-CoA + Acetyl-CoA <=> CoA + 3-Oxodecanoyl-CoA (R03778, EC 2.3.1.16). Catalysed by acetyl-CoA acyltransferase: FAK_17010, FAK_20570, FAK_26860.
17. Octanoyl-CoA => trans-Oct-2-enoyl-CoA. Octanoyl-CoA + FAD <=> trans-Oct-2-enoyl-CoA + FADH2 (R03777, EC 1.3.8.7). Catalysed by acyl-CoA dehydrogenase: FAK_16950.
18. trans-Oct-2-enoyl-CoA <=> (S)-3-Hydroxyoctanoyl-CoA. Reaction R04746. No gene is listed for this step.
19. (S)-3-Hydroxyoctanoyl-CoA <=> 3-Oxooctanoyl-CoA. (S)-3-Hydroxyoctanoyl-CoA + NAD+ <=> 3-Oxooctanoyl-CoA + NADH + H+ (R04745, EC 1.1.1.35). Catalysed by 3-hydroxyacyl-CoA dehydrogenase: FAK_17020, FAK_20560.
20. 3-Oxooctanoyl-CoA <=> Hexanoyl-CoA + Acetyl-CoA. Hexanoyl-CoA + Acetyl-CoA <=> CoA + 3-Oxooctanoyl-CoA (R04747, EC 2.3.1.16). Catalysed by acetyl-CoA acyltransferase: FAK_17010, FAK_20570, FAK_26860.
21. Hexanoyl-CoA => trans-Hex-2-enoyl-CoA. Hexanoyl-CoA + FAD <=> trans-Hex-2-enoyl-CoA + FADH2 (R04751, EC 1.3.8.1, 1.3.8.7). Catalysed by butyryl-CoA dehydrogenase: FAK_18730, mmgC (FAK_25330); acyl-CoA dehydrogenase: FAK_16950.
22. trans-Hex-2-enoyl-CoA <=> (S)-Hydroxyhexanoyl-CoA. Reaction R04749. No gene is listed for this step.
23. (S)-Hydroxyhexanoyl-CoA <=> 3-Oxohexanoyl-CoA. (S)-Hydroxyhexanoyl-CoA + NAD+ <=> 3-Oxohexanoyl-CoA + NADH + H+ (R04748, EC 1.1.1.35). Catalysed by 3-hydroxyacyl-CoA dehydrogenase: FAK_17020, FAK_20560.
24. 3-Oxohexanoyl-CoA <=> Butanoyl-CoA + Acetyl-CoA. Acetyl-CoA + Butanoyl-CoA <=> CoA + 3-Oxohexanoyl-CoA (R01177, EC 2.3.1.16, 2.3.1.9). Catalysed by acetyl-CoA C-acetyltransferase: FAK_00900, FAK_08280, FAK_16850, FAK_17880, FAK_18140, FAK_18710, FAK_23150, thl (FAK_25380), atoB (FAK_25390), FAK_26810, FAK_28850, FAK_38270, FAK_40310, FAK_40440; acetyl-CoA acyltransferase: FAK_17010, FAK_20570, FAK_26860.
25. Butanoyl-CoA => Crotonoyl-CoA. Butanoyl-CoA + FAD <=> FADH2 + Crotonoyl-CoA (R01175, EC 1.3.8.1, 1.3.8.7). Catalysed by butyryl-CoA dehydrogenase: FAK_18730, mmgC; acyl-CoA dehydrogenase: FAK_16950.
26. Crotonoyl-CoA <=> (S)-3-Hydroxybutanoyl-CoA. Reaction R03026. No gene is listed for this step.
27. (S)-3-Hydroxybutanoyl-CoA <=> Acetoacetyl-CoA. (S)-3-Hydroxybutanoyl-CoA + NAD+ <=> Acetoacetyl-CoA + NADH + H+ (R01975, EC 1.1.1.35). Catalysed by 3-hydroxyacyl-CoA dehydrogenase: FAK_17020, FAK_20560.
28. Acetoacetyl-CoA <=> Acetyl-CoA. 2 Acetyl-CoA <=> CoA + Acetoacetyl-CoA (R00238, EC 2.3.1.16, 2.3.1.9). Catalysed by acetyl-CoA C-acetyltransferase: FAK_00900, FAK_08280, FAK_16850, FAK_17880, FAK_18140, FAK_18710, FAK_23150, thl, atoB, FAK_26810, FAK_28850, FAK_38270, FAK_40310, FAK_40440; acetyl-CoA acyltransferase: FAK_17010, FAK_20570, FAK_26860.

Further reactions
- Hexadecanoic acid <=> Palmitoyl-CoA. ATP + Hexadecanoic acid + CoA <=> AMP + Palmitoyl-CoA + Diphosphate (R01280, EC 6.2.1.3). Catalysed by long-chain-fatty-acid---CoA ligase: FAK_04570, FAK_07170, fadD (FAK_08150), FAK_09110, FAK_12120, lcfB (FAK_16840), FAK_17070, lcfB (FAK_18110), FAK_22440, FAK_30400, FAK_32800, FAK_37210.
- Primary alcohol <=> Aldehyde. Primary alcohol + NAD+ <=> Aldehyde + NADH + H+ (R00623, EC 1.1.1.1). Catalysed by S-(hydroxymethyl)glutathione dehydrogenase / alcohol dehydrogenase: flhA (FAK_18410).

Modules complete in this genome
- beta-Oxidation, acyl-CoA synthesis (M00086)
